TDRKH: predicted functional interactions
Reactome functional interaction network. Organism: Homo sapiens.

TDRKH has a predicted functional interaction (classifier score) with TDRD5 (0.89).